Protein lipoylation via endogenous pathway in Cylicostephanus goldi

Class: Protein modification. Proteins placed by automatic annotation (unreviewed entries).

Sub-pathway: protein N(6)-(lipoyl)lysine from octanoyl-[acyl-carrier-protein]
Step 1 of 2: lipoyl(octanoyl) transferase (EC 2.3.1.181). Genes: CGOC_LOCUS3200 (A0A3P6SN35)
  octanoyl-[ACP] + L-lysyl-[protein] = N(6)-octanoyl-L-lysyl-[protein] + holo-[ACP] + H(+) [RHEA:17665]
